One subsystem of EMBL GEMs Nocardia speluncae NBRC 108251, a genome-scale metabolic model of Nocardia speluncae NBRC 108251: 3 reactions and 1 gene.
The model file names no subsystems; reactions are grouped by the subsystem or pathway that their identifiers have in BiGG, VMH, KEGG or MetaCyc, so a group may be only a fragment of its pathway.

- N2-Acetyl-L-ornithine + H2O => Acetate + L Ornithine in the cytosol. Acetylornithine deacetylase (EC 3.5.1.14, 3.5.1.16), encoded by WP_068047404.1.
- 2-Oxoglutarate + L Ornithine => L-Glutamate + L-Glutamate 5-semialdehyde in the cytosol. Ornithine transaminase (EC 2.6.1.13), no gene assigned.
- H2O + S-Ribosyl-L-homocysteine => L-Homocysteine + D-Ribose in the cytosol. 5 deoxyribos 5 ylhomocysteinase (EC 4.4.1.21), no gene assigned.

Subsystem: Amino acids and related molecules